Organism: Calidifontibacillus erzurumensis. Proteins placed by automatic annotation (unreviewed entries).

Sub-pathway: (4-hydroxyphenyl)pyruvate from prephenate (NAD(+) route)
Step 1 of 1: prephenate dehydrogenase (EC 1.3.1.12). Genes: HR057_11025 (A0A8J8GFP5)
  prephenate + NAD(+) = 3-(4-hydroxyphenyl)pyruvate + CO2 + NADH [RHEA:13869]

Pathway: L-tyrosine biosynthesis (amino-acid biosynthesis) in Calidifontibacillus erzurumensis.
